EMBL GEMs Clostridium oryzae DSM 28571: Cell Envelope Biosynthesis
Organism: Clostridium oryzae DSM 28571
97 reactions and 51 genes.
The model file names no subsystems; reactions are grouped by the subsystem or pathway that their identifiers have in BiGG, VMH, KEGG or MetaCyc, so a group may be only a fragment of its pathway.

- Acetoacetyl-ACP + H+ + NADPH <-> (3R)-3-Hydroxyacyl-[acyl-carrier protein] + NADP+ in the cytosol. 3-oxoacyl-[acyl-carrier-protein] reductase (n-C4:0) (EC 1.1.1.100), encoded by WP_079422539.1 or WP_079423626.1 or WP_079427634.1 or WP_079427956.1.
- (3R)-3-Hydroxyacyl-[acyl-carrier protein] -> But-2-enoyl-[acyl-carrier protein] + H2O in the cytosol. 3-hydroxyacyl-[acyl-carrier-protein] dehydratase (n-C4:0) (EC 4.2.1.58), encoded by WP_079422542.1.
- But-2-enoyl-[acyl-carrier protein] + H+ + NADH -> Butyryl-ACP (n-C4:0ACP) + NAD+ in the cytosol. Enoyl-[acyl-carrier-protein] reductase (NADH) (n-C4:0) (EC 2.3.1.-), encoded by WP_079422537.1.
- Butyryl-ACP (n-C4:0ACP) + H+ + Malonyl-[acyl-carrier protein] -> 3-Oxohexanoyl-[acyl-carrier protein] + Acyl carrier protein + CO2 in the cytosol. 3-oxoacyl-[acyl-carrier-protein] synthase (n-C6:0) (EC 2.3.1.86), encoded by WP_079422271.1 or WP_079422540.1 or WP_079426926.1.
- 3-Oxohexanoyl-[acyl-carrier protein] + H+ + NADPH <-> (R)-3-Hydroxyhexanoyl-[acyl-carrier protein] + NADP+ in the cytosol. 3-oxoacyl-[acyl-carrier-protein] reductase (n-C6:0) (EC 2.3.1.86), encoded by WP_079422539.1 or WP_079423626.1 or WP_079427634.1 or WP_079427956.1.
- (R)-3-Hydroxyhexanoyl-[acyl-carrier protein] -> H2O + Trans-Hex-2-enoyl-[acyl-carrier protein] in the cytosol. 3-hydroxyacyl-[acyl-carrier-protein] dehydratase (n-C6:0) (EC 4.2.1.59), encoded by WP_079422542.1.
- H+ + NADH + Trans-Hex-2-enoyl-[acyl-carrier protein] -> Hexanoyl-ACP (n-C6:0ACP) + NAD+ in the cytosol. Enoyl-[acyl-carrier-protein] reductase (NADH) (n-C6:0) (EC 2.3.1.-), encoded by WP_079422537.1.
- H+ + Hexanoyl-ACP (n-C6:0ACP) + Malonyl-[acyl-carrier protein] -> 3-Oxooctanoyl-[acyl-carrier protein] + Acyl carrier protein + CO2 in the cytosol. 3-oxoacyl-[acyl-carrier-protein] synthase (n-C8:0) (EC 2.3.1.86), encoded by WP_079422271.1 or WP_079422540.1 or WP_079426926.1.
- 3-Oxooctanoyl-[acyl-carrier protein] + H+ + NADPH <-> (R)-3-Hydroxyoctanoyl-[acyl-carrier protein] + NADP+ in the cytosol. 3-oxoacyl-[acyl-carrier-protein] reductase (n-C8:0) (EC 2.3.1.86), encoded by WP_079422539.1 or WP_079423626.1 or WP_079427634.1 or WP_079427956.1.
- (R)-3-Hydroxyoctanoyl-[acyl-carrier protein] -> H2O + Trans-Oct-2-enoyl-[acyl-carrier protein] in the cytosol. 3-hydroxyacyl-[acyl-carrier-protein] dehydratase (n-C8:0) (EC 4.2.1.59), encoded by WP_079422542.1.
- H+ + NADH + Trans-Oct-2-enoyl-[acyl-carrier protein] -> NAD+ + Octanoyl-ACP (n-C8:0ACP) in the cytosol. Enoyl-[acyl-carrier-protein] reductase (NADH) (n-C8:0) (EC 2.3.1.-), encoded by WP_079422537.1.
- H+ + Malonyl-[acyl-carrier protein] + Octanoyl-ACP (n-C8:0ACP) -> 3-Oxodecanoyl-[acyl-carrier protein] + Acyl carrier protein + CO2 in the cytosol. 3-oxoacyl-[acyl-carrier-protein] synthase (n-C10:0) (EC 2.3.1.86), encoded by WP_079422271.1 or WP_079422540.1 or WP_079426926.1.
- 3-Oxodecanoyl-[acyl-carrier protein] + H+ + NADPH <-> (R)-3-Hydroxydecanoyl-[acyl-carrier protein] + NADP+ in the cytosol. 3-oxoacyl-[acyl-carrier-protein] reductase (n-C10:0) (EC 2.3.1.86), encoded by WP_079422539.1 or WP_079423626.1 or WP_079427634.1 or WP_079427956.1.
- (R)-3-Hydroxydecanoyl-[acyl-carrier protein] -> H2O + Trans-Dec-2-enoyl-[acyl-carrier protein] in the cytosol. 3-hydroxyacyl-[acyl-carrier-protein] dehydratase (n-C10:0) (EC 4.2.1.59), encoded by WP_079422542.1.
- H+ + NADH + Trans-Dec-2-enoyl-[acyl-carrier protein] -> Decanoyl-ACP (n-C10:0ACP) + NAD+ in the cytosol. Enoyl-[acyl-carrier-protein] reductase (NADH) (n-C10:0) (EC 2.3.1.-), encoded by WP_079422537.1.
- Decanoyl-ACP (n-C10:0ACP) + H+ + Malonyl-[acyl-carrier protein] -> 3-Oxododecanoyl-[acyl-carrier protein] + Acyl carrier protein + CO2 in the cytosol. 3-oxoacyl-[acyl-carrier-protein] synthase (n-C12:0) (EC 2.3.1.86), encoded by WP_079422271.1 or WP_079422540.1 or WP_079426926.1.
- 3-Oxododecanoyl-[acyl-carrier protein] + H+ + NADPH <-> (R)-3-Hydroxydodecanoyl-[acyl-carrier protein] + NADP+ in the cytosol. 3-oxoacyl-[acyl-carrier-protein] reductase (n-C12:0) (EC 2.3.1.86), encoded by WP_079422539.1 or WP_079423626.1 or WP_079427634.1 or WP_079427956.1.
- (R)-3-Hydroxydodecanoyl-[acyl-carrier protein] -> H2O + Trans-Dodec-2-enoyl-[acyl-carrier protein] in the cytosol. 3-hydroxyacyl-[acyl-carrier-protein] dehydratase (n-C12:0) (EC 4.2.1.59), encoded by WP_079422542.1.
- H+ + NADH + Trans-Dodec-2-enoyl-[acyl-carrier protein] -> Dodecanoyl-ACP (n-C12:0ACP) + NAD+ in the cytosol. Enoyl-[acyl-carrier-protein] reductase (NADH) (n-C12:0) (EC 2.3.1.-), encoded by WP_079422537.1.
- Dodecanoyl-ACP (n-C12:0ACP) + H+ + Malonyl-[acyl-carrier protein] -> 3-Oxotetradecanoyl-[acyl-carrier protein] + Acyl carrier protein + CO2 in the cytosol. 3-oxoacyl-[acyl-carrier-protein] synthase (n-C14:0) (EC 2.3.1.86), encoded by WP_079422271.1 or WP_079422540.1 or WP_079426926.1.
- 3-Oxotetradecanoyl-[acyl-carrier protein] + H+ + NADPH <-> (R)-3-Hydroxytetradecanoyl-[acyl-carrier protein] + NADP+ in the cytosol. 3-oxoacyl-[acyl-carrier-protein] reductase (n-C14:0) (EC 2.3.1.86), encoded by WP_079422539.1 or WP_079423626.1 or WP_079427634.1 or WP_079427956.1.
- (R)-3-Hydroxytetradecanoyl-[acyl-carrier protein] -> H2O + Trans-Tetradec-2-enoyl-[acyl-carrier protein] in the cytosol. 3-hydroxyacyl-[acyl-carrier-protein] dehydratase (n-C14:0) (EC 4.2.1.59), encoded by WP_079422542.1.
- H+ + NADH + Trans-Tetradec-2-enoyl-[acyl-carrier protein] -> Myristoyl-ACP (n-C14:0ACP) + NAD+ in the cytosol. Enoyl-[acyl-carrier-protein] reductase (NADH) (n-C14:0) (EC 2.3.1.-), encoded by WP_079422537.1.
- H+ + Malonyl-[acyl-carrier protein] + Myristoyl-ACP (n-C14:0ACP) -> 3-Oxohexadecanoyl-[acyl-carrier protein] + Acyl carrier protein + CO2 in the cytosol. 3-oxoacyl-[acyl-carrier-protein] synthase (n-C16:0) (EC 2.3.1.86), encoded by WP_079422271.1 or WP_079422540.1 or WP_079426926.1.
- 3-Oxohexadecanoyl-[acyl-carrier protein] + H+ + NADPH <-> R-3-hydroxypalmitoyl-[acyl-carrier protein] + NADP+ in the cytosol. 3-oxoacyl-[acyl-carrier-protein] reductase (n-C16:0) (EC 2.3.1.86), encoded by WP_079422539.1 or WP_079423626.1 or WP_079427634.1 or WP_079427956.1.
- R-3-hydroxypalmitoyl-[acyl-carrier protein] -> H2O + Trans-Hexadec-2-enoyl-[acyl-carrier protein] in the cytosol. 3-hydroxyacyl-[acyl-carrier-protein] dehydratase (n-C16:0) (EC 4.2.1.59), encoded by WP_079422542.1.
- H+ + NADH + Trans-Hexadec-2-enoyl-[acyl-carrier protein] -> NAD+ + Palmitoyl-ACP (n-C16:0ACP) in the cytosol. Enoyl-[acyl-carrier-protein] reductase (NADH) (n-C16:0) (EC 1.3.1.9), encoded by WP_079422537.1.
- H+ + Malonyl-[acyl-carrier protein] + Palmitoyl-ACP (n-C16:0ACP) -> 3-Oxooctadecanoyl-[acyl-carrier protein] + Acyl carrier protein + CO2 in the cytosol. 3-oxoacyl-[acyl-carrier-protein] synthase (n-C18:0) (EC 2.3.1.41), encoded by WP_079422271.1 or WP_079422540.1 or WP_079426926.1.
- 3-Oxooctadecanoyl-[acyl-carrier protein] + H+ + NADPH <-> (R)-3-Hydroxyoctadecanoyl-[acyl-carrier protein] + NADP+ in the cytosol. 3-oxoacyl-[acyl-carrier-protein] reductase (n-C18:0) (EC 1.1.1.100), encoded by WP_079422539.1 or WP_079423626.1 or WP_079427634.1 or WP_079427956.1.
- (R)-3-Hydroxyoctadecanoyl-[acyl-carrier protein] -> H2O + Trans-octadec-2-enoyl-[acyl-carrier protein] in the cytosol. 3-hydroxyacyl-[acyl-carrier-protein] dehydratase (n-C18:0) (EC 4.2.1.61), encoded by WP_079422542.1.
- H+ + NADH + Trans-octadec-2-enoyl-[acyl-carrier protein] -> NAD+ + Octadecanoyl-ACP (n-C18:0ACP) in the cytosol. Enoyl-[acyl-carrier-protein] reductase (NADH) (n-C18:0) (EC 1.3.1.9), encoded by WP_079422537.1.
- Acyl carrier protein + ATP + Tetradecanoate (n-C14:0) -> AMP + Myristoyl-ACP (n-C14:0ACP) + Diphosphate in the cytosol. Acyl-[acyl-carrier-protein] synthetase (n-C14:0) (EC 6.2.1.20), no gene assigned.
- Acyl carrier protein + ATP + Hexadecanoate (n-C16:0) -> AMP + Palmitoyl-ACP (n-C16:0ACP) + Diphosphate in the cytosol. Acyl-[acyl-carrier-protein] synthetase  (n-C16:0) (EC 6.2.1.20), no gene assigned.
- Acyl carrier protein + ATP + Hexadecenoate (n-C16:1) -> AMP + Cis-hexadec-9-enoyl-[acyl-carrier protein] (n-C16:1) + Diphosphate in the cytosol. Acyl-[acyl-carrier-protein] synthetase  (n-C16:1), no gene assigned.
- H+ + Cis-hexadec-9-enoyl-[acyl-carrier protein] (n-C16:1) + Malonyl-[acyl-carrier protein] -> 3-oxo-cis-vacc-11-enoyl-[acyl-carrier protein] + Acyl carrier protein + CO2 in the cytosol. 3-oxoacyl-[acyl-carrier-protein] synthase (n-C18:1) (EC 2.3.1.179), encoded by WP_079422271.1 or WP_079422540.1 or WP_079426926.1.
- 3-oxo-cis-vacc-11-enoyl-[acyl-carrier protein] + H+ + NADPH -> (R)-3-hydroxy-cis-vacc-11-enoyl-[acyl-carrier protein] + NADP+ in the cytosol. 3-oxoacyl-[acyl-carrier-protein] reductase (n-C18:1) (EC 1.1.1.100), encoded by WP_079422539.1 or WP_079423626.1 or WP_079427634.1 or WP_079427956.1.
- (R)-3-hydroxy-cis-vacc-11-enoyl-[acyl-carrier protein] -> H2O + Trans-3-cis-11-vacceoyl-[acyl-carrier protein] in the cytosol. 3-hydroxyacyl-[acyl-carrier-protein] dehydratase (n-C18:1) (EC 4.2.1.61), encoded by WP_079422542.1.
- H+ + NADH + Trans-3-cis-11-vacceoyl-[acyl-carrier protein] -> NAD+ + Cis-octadec-11-enoyl-[acyl-carrier protein] (n-C18:1) in the cytosol. Enoyl-[acyl-carrier-protein] reductase (NADH) (n-C18:1) (EC 1.3.1.9), encoded by WP_079422537.1.
- Acyl carrier protein + ATP + Octadecenoate (n-C18:1) -> AMP + Cis-octadec-11-enoyl-[acyl-carrier protein] (n-C18:1) + Diphosphate in the cytosol. Acyl-[acyl-carrier-protein] synthetase  (n-C18:1), no gene assigned.
- Acyl carrier protein + ATP + Octadecanoate (n-C18:0) -> AMP + Octadecanoyl-ACP (n-C18:0ACP) + Diphosphate in the cytosol. Acyl-[acyl-carrier-protein] synthetase  (n-C18:0) (EC 6.2.1.20), no gene assigned.
- Acyl carrier protein + ATP + Dodecanoate (n-C12:0) -> AMP + Dodecanoyl-ACP (n-C12:0ACP) + Diphosphate in the cytosol. Acyl-[acyl-carrier-protein] synthetase  (n-C12:0) (EC 6.2.1.), no gene assigned.
- Trans-Dec-2-enoyl-[acyl-carrier protein] <-> Cis-dec-3-enoyl-[acyl-carrier protein] (n-C10:1) in the cytosol. Trans-2-decenoyl-ACP isomerase, no gene assigned.
- Cis-dec-3-enoyl-[acyl-carrier protein] (n-C10:1) + H+ + Malonyl-[acyl-carrier protein] -> 3-oxo-cis-dodec-5-enoyl-[acyl-carrier protein] + Acyl carrier protein + CO2 in the cytosol. 3-oxoacyl-[acyl-carrier-protein] synthase (n-C12:1) (EC 2.3.1.41), encoded by WP_079422271.1 or WP_079422540.1 or WP_079426926.1.
- 3-oxo-cis-dodec-5-enoyl-[acyl-carrier protein] + H+ + NADPH -> (R)-3-hydroxy-cis-dodec-5-enoyl-[acyl-carrier protein] + NADP+ in the cytosol. 3-oxoacyl-[acyl-carrier-protein] reductase (n-C12:1) (EC 1.1.1.100), encoded by WP_079422539.1 or WP_079423626.1 or WP_079427634.1 or WP_079427956.1.
- (R)-3-hydroxy-cis-dodec-5-enoyl-[acyl-carrier protein] -> H2O + Trans-3-cis-5-dodecenoyl-[acyl-carrier protein] in the cytosol. 3-hydroxyacyl-[acyl-carrier-protein] dehydratase (n-C12:1) (EC 4.2.1.61), encoded by WP_079422542.1.
- H+ + NADH + Trans-3-cis-5-dodecenoyl-[acyl-carrier protein] -> Cis-dodec-5-enoyl-[acyl-carrier protein] (n-C12:1) + NAD+ in the cytosol. Enoyl-[acyl-carrier-protein] reductase (NADH) (n-C12:1) (EC 1.3.1.9), encoded by WP_079422537.1.
- Cis-dodec-5-enoyl-[acyl-carrier protein] (n-C12:1) + H+ + Malonyl-[acyl-carrier protein] -> 3-oxo-cis-myristol-7-eoyl-[acyl-carrier protein] + Acyl carrier protein + CO2 in the cytosol. 3-oxoacyl-[acyl-carrier-protein] synthase (n-C14:1) (EC 2.3.1.41), encoded by WP_079422271.1 or WP_079422540.1 or WP_079426926.1.
- 3-oxo-cis-myristol-7-eoyl-[acyl-carrier protein] + H+ + NADPH -> (R)-3-hydroxy-cis-myristol-7-eoyl-[acyl-carrier protein] + NADP+ in the cytosol. 3-oxoacyl-[acyl-carrier-protein] reductase (n-C14:1) (EC 1.1.1.100), encoded by WP_079422539.1 or WP_079423626.1 or WP_079427634.1 or WP_079427956.1.
- (R)-3-hydroxy-cis-myristol-7-eoyl-[acyl-carrier protein] -> H2O + Trans-3-cis-7-myristoleoyl-[acyl-carrier protein] in the cytosol. 3-hydroxyacyl-[acyl-carrier-protein] dehydratase (n-C14:1) (EC 4.2.1.61), encoded by WP_079422542.1.
- H+ + NADH + Trans-3-cis-7-myristoleoyl-[acyl-carrier protein] -> NAD+ + Cis-tetradec-7-enoyl-[acyl-carrier protein] (n-C14:1) in the cytosol. Enoyl-[acyl-carrier-protein] reductase (NADH) (n-C14:1) (EC 1.3.1.9), encoded by WP_079422537.1.
- H+ + Malonyl-[acyl-carrier protein] + Cis-tetradec-7-enoyl-[acyl-carrier protein] (n-C14:1) -> 3-oxo-cis-palm-9-eoyl-[acyl-carrier protein] + Acyl carrier protein + CO2 in the cytosol. 3-oxoacyl-[acyl-carrier-protein] synthase (n-C16:1) (EC 2.3.1.41), encoded by WP_079422271.1 or WP_079422540.1 or WP_079426926.1.
- 3-oxo-cis-palm-9-eoyl-[acyl-carrier protein] + H+ + NADPH -> (R)-3-hydroxy-cis-palm-9-eoyl-[acyl-carrier protein] + NADP+ in the cytosol. 3-oxoacyl-[acyl-carrier-protein] reductase (n-C16:1) (EC 1.1.1.100), encoded by WP_079422539.1 or WP_079423626.1 or WP_079427634.1 or WP_079427956.1.
- (R)-3-hydroxy-cis-palm-9-eoyl-[acyl-carrier protein] -> H2O + Trans-3-cis-9-palmitoleoyl-[acyl-carrier protein] in the cytosol. 3-hydroxyacyl-[acyl-carrier-protein] dehydratase (n-C16:1) (EC 4.2.1.61), encoded by WP_079422542.1.
- H+ + NADH + Trans-3-cis-9-palmitoleoyl-[acyl-carrier protein] -> Cis-hexadec-9-enoyl-[acyl-carrier protein] (n-C16:1) + NAD+ in the cytosol. Enoyl-[acyl-carrier-protein] reductase (NADH) (n-C16:1) (EC 1.3.1.9), encoded by WP_079422537.1.
- 2 D-Alanine + ATP <-> ADP + D-Alanyl-D-alanine + H+ + Phosphate in the cytosol. D-alanine-D-alanine ligase (reversible) (EC 6.3.2.4), encoded by WP_079423412.1.
- D-Alanyl-D-alanine + ATP + UDP-N-acetylmuramoyl-L-alanyl-D-gamma-glutamyl-meso-2,6-diaminopimelate -> ADP + H+ + Phosphate + UDP-N-acetylmuramoyl-L-alanyl-D-glutamyl-meso-2,6-diaminopimeloyl-D-alanyl-D-alanine in the cytosol. UDP-N-acetylmuramoyl-L-alanyl-D-glutamyl-meso-2,6-diaminopimeloyl-D-alanyl-D-alanine synthetase (EC 6.3.2.10), no gene assigned.
- Undecaprenyl phosphate + UDP-N-acetylmuramoyl-L-alanyl-D-glutamyl-meso-2,6-diaminopimeloyl-D-alanyl-D-alanine -> Undecaprenyl-diphospho-N-acetylmuramoyl-L-alanyl-D-glutamyl-meso-2,6-diaminopimeloyl-D-alanyl-D-alanine + UMP in the cytosol. Phospho-N-acetylmuramoyl-pentapeptide-transferase (meso-2,6-diaminopimelate) (EC 2.7.8.13), encoded by WP_079425958.1.
- UDP-N-acetyl-D-glucosamine + Undecaprenyl-diphospho-N-acetylmuramoyl-L-alanyl-D-glutamyl-meso-2,6-diaminopimeloyl-D-alanyl-D-alanine -> H+ + Undecaprenyl-diphospho-N-acetylmuramoyl-(N-acetylglucosamine)-L-ala-D-glu-meso-2,6-diaminopimeloyl-D-ala-D-ala + UDP in the cytosol. UDP-N-acetylglucosamine-N-acetylmuramyl-(pentapeptide)pyrophosphoryl-undecaprenol N-acetylglucosamine transferase (EC 2.4.1.227), encoded by WP_079422609.1 or WP_079425031.1.
- Undecaprenyl-diphospho-N-acetylmuramoyl-(N-acetylglucosamine)-L-ala-D-glu-meso-2,6-diaminopimeloyl-D-ala-D-ala [cytosol] <-> Undecaprenyl-diphospho-N-acetylmuramoyl-(N-acetylglucosamine)-L-ala-D-glu-meso-2,6-diaminopimeloyl-D-ala-D-ala [extracellular space]. PBP substrate translocator, encoded by WP_079422735.1.
- Two linked disacharide pentapeptide murein units (uncrosslinked, middle of chain) + Undecaprenyl-diphospho-N-acetylmuramoyl-(N-acetylglucosamine)-L-ala-D-glu-meso-2,6-diaminopimeloyl-D-ala-D-ala -> H+ + Three linked disacharide pentapeptide murein units (uncrosslinked, middle of chain) + Undecaprenyl diphosphate in the extracellular space. Murein polymerizing transglycosylase 2 (three linked units), encoded by WP_079422500.1.
- Three linked disacharide pentapeptide murein units (uncrosslinked, middle of chain) -> 2 D-Alanine + Three disacharide linked murein units (pentapeptide crosslinked tetrapeptide (A2pm->D-ala) tetrapeptide corsslinked tetrapeptide (A2pm->D-ala)) (middle of chain) in the extracellular space. Murein crosslinking transpeptidase 1A:(A2pm->D-ala) (periplasm), encoded by WP_079422371.1 or WP_079422500.1.
- H2O + Three disacharide linked murein units (pentapeptide crosslinked tetrapeptide (A2pm->D-ala) tetrapeptide corsslinked tetrapeptide (A2pm->D-ala)) (middle of chain) -> D-Alanine + Three disacharide linked murein units (tetrapeptide crosslinked tetrapeptide (A2pm->D-ala) & tetrapeptide corsslinked tetrapeptide (A2pm->D-ala)) (middle of chain) in the extracellular space. Murein D,D-carboxypeptidase (murein5px4px4p) (periplasm) (EC 3.4.16.4), encoded by WP_079422455.1 or WP_079422687.1.
- H2O + Undecaprenyl diphosphate -> H+ + Phosphate + Undecaprenyl phosphate in the extracellular space. Undecaprenyl-diphosphatase (periplasm), encoded by WP_079426854.1.
- 2 Undecaprenyl-diphospho-N-acetylmuramoyl-(N-acetylglucosamine)-L-ala-D-glu-meso-2,6-diaminopimeloyl-D-ala-D-ala -> 2 H+ + Two linked disacharide pentapeptide murein units (uncrosslinked, middle of chain) + 2 Undecaprenyl diphosphate in the extracellular space. Murein polymerizing transglycosylase, encoded by WP_079422500.1.
- Two linked disacharide pentapeptide murein units (uncrosslinked, middle of chain) -> D-Alanine + Two disacharide linked murein units, pentapeptide crosslinked tetrapeptide (A2pm->D-ala) (middle of chain) in the extracellular space. Murein crosslinking transpeptidase 1A:(A2pm->D-ala) (periplasm), encoded by WP_079422371.1 or WP_079422500.1.
- H2O + Two disacharide linked murein units, pentapeptide crosslinked tetrapeptide (A2pm->D-ala) (middle of chain) -> D-Alanine + Two disacharide linked murein units, tetrapeptide corsslinked tetrapeptide (A2pm->D-ala) (middle of chain) in the extracellular space. Murein D,D-carboxypeptidase (murein5px4p) (periplasm) (EC 3.4.16.4), encoded by WP_079422455.1 or WP_079422687.1.
- Two linked disacharide pentapeptide murein units (uncrosslinked, middle of chain) -> D-Alanyl-D-alanine + Two disacharide linked murein units, pentapeptide corsslinked tripeptide (A2pm->A2pm) (middle of chain) in the extracellular space. Murein crosslinking transpeptidase 1B:(A2pm->A2pm) (periplasm), encoded by WP_079422500.1.
- H2O + Two linked disacharide pentapeptide murein units (uncrosslinked, middle of chain) -> D-Alanine + Two linked disacharide pentapeptide and tetrapeptide murein units (uncrosslinked, middle of chain) in the extracellular space. Murein D,D-carboxypeptidase (murein5p5p) (periplasm) (EC 3.4.16.4), encoded by WP_079422455.1 or WP_079422687.1.
- H2O + Two linked disacharide pentapeptide and tetrapeptide murein units (uncrosslinked, middle of chain) -> D-Alanine + Two linked disacharide tetrapeptide murein units (uncrosslinked, middle of chain) in the extracellular space. Murein D,D-carboxypeptidase (murein5p4p) (periplasm) (EC 3.4.16.4), encoded by WP_079422455.1 or WP_079422687.1.
- ATP [cytosol] + CoA [cytosol] + H+ [periplasm] + Tetradecenoate (n-C14:1) [periplasm] -> AMP [cytosol] + H+ [cytosol] + Diphosphate [cytosol] + Tetradecenoyl-CoA (n-C14:1CoA) [cytosol]. Fatty-acid-CoA ligase (tetradecenoate transport via vectoral Co-A coupling), no gene assigned.
- H2O + Tetradecenoyl-CoA (n-C14:1CoA) -> CoA + H+ + Tetradecenoate (n-C14:1) in the cytosol. Fatty-acid-CoA thioesterase (tetradecenoate), no gene assigned.
- ATP [cytosol] + CoA [cytosol] + H+ [periplasm] + Hexadecenoate (n-C16:1) [periplasm] -> AMP [cytosol] + H+ [cytosol] + Hexadecenoyl-CoA (n-C16:1CoA) [cytosol] + Diphosphate [cytosol]. Fatty-acid-CoA ligase (hexadecenoate transport via vectoral Co-A coupling), no gene assigned.
- H2O + Hexadecenoyl-CoA (n-C16:1CoA) -> CoA + H+ + Hexadecenoate (n-C16:1) in the cytosol. Fatty-acid-CoA thioesterase (hexadecenoate), no gene assigned.
- Acetyl-CoA + D-Glucosamine 1-phosphate -> N-Acetyl-D-glucosamine 1-phosphate + CoA + H+ in the cytosol. Glucosamine-1-phosphate N-acetyltransferase (EC 2.3.1.157), encoded by WP_079421563.1 or WP_079424887.1 or WP_079427250.1.
- N-Acetyl-D-glucosamine 1-phosphate + H+ + UTP -> Diphosphate + UDP-N-acetyl-D-glucosamine in the cytosol. UDP-N-acetylglucosamine diphosphorylase (EC 2.7.7.23), encoded by WP_079421563.1 or WP_079424887.1 or WP_079427250.1.
- Phosphoenolpyruvate + UDP-N-acetyl-D-glucosamine -> Phosphate + UDP-N-acetyl-3-O-(1-carboxyvinyl)-D-glucosamine in the cytosol. UDP-N-acetylglucosamine 1-carboxyvinyltransferase (EC 2.5.1.7), encoded by WP_079422633.1 or WP_079423654.1 or WP_079427867.1.
- H+ + NADPH + UDP-N-acetyl-3-O-(1-carboxyvinyl)-D-glucosamine -> NADP+ + UDP-N-acetylmuramate in the cytosol. UDP-N-acetylenolpyruvoylglucosamine reductase (EC 1.3.1.98), encoded by WP_079421636.1.
- L-Alanine + ATP + UDP-N-acetylmuramate -> ADP + H+ + Phosphate + UDP-N-acetylmuramoyl-L-alanine in the cytosol. UDP-N-acetylmuramoyl-L-alanine synthetase (EC 6.3.2.8), encoded by WP_079424894.1.
- ATP + D-Glutamate + UDP-N-acetylmuramoyl-L-alanine -> ADP + H+ + Phosphate + UDP-N-acetylmuramoyl-L-alanyl-D-glutamate in the cytosol. UDP-N-acetylmuramoyl-L-alanyl-D-glutamate synthetase (EC 6.3.2.9), encoded by WP_079424833.1.
- Meso-2,6-Diaminoheptanedioate + ATP + UDP-N-acetylmuramoyl-L-alanyl-D-glutamate -> ADP + H+ + Phosphate + UDP-N-acetylmuramoyl-L-alanyl-D-gamma-glutamyl-meso-2,6-diaminopimelate in the cytosol. UDP-N-acetylmuramoyl-L-alanyl-D-glutamyl-meso-2,6-diaminopimelate synthetase (EC 6.3.2.13), encoded by WP_079422738.1 or WP_079427347.1.
- CTP + D-Glucose 1-phosphate + H+ <-> Diphosphate + CDP-glucose in the cytosol. Alpha-D-glucose cytidylyltransferase (EC 2.7.7.33), no gene assigned.
- CDP-glucose -> H2O + CDP-4-dehydro-6-deoxy-D-glucose in the cytosol. CDP glucose 4 6 dehydratase (EC 4.2.1.45), no gene assigned.
- H+ + NADH + CDP-4-dehydro-6-deoxy-D-glucose -> H2O + NAD+ + CDP-4-dehydro-3-6-dideoxy-D-glucose in the cytosol. CDP 4 dehydro 6 deoxyglucose reductase, no gene assigned.
- H+ + NADH + CDP-4-dehydro-3-6-dideoxy-D-glucose -> NAD+ + CDP-abequose in the cytosol. CDP abequose synthase, no gene assigned.
- DTTP + D-Glucose 1-phosphate + H+ -> DTDPglucose + Diphosphate in the cytosol. Glucose-1-phosphate thymidylyltransferase (EC 2.7.7.24), encoded by WP_079421586.1 or WP_079421774.1.
- DTDPglucose -> DTDP-4-dehydro-6-deoxy-D-glucose + H2O in the cytosol. DTDPglucose 4,6-dehydratase (EC 4.2.1.46), encoded by WP_079421565.1 or WP_079421577.1 or WP_079421608.1 or WP_079422782.1.
- DTDP-4-dehydro-6-deoxy-D-glucose -> DTDP-4-dehydro-6-deoxy-L-mannose in the cytosol. DTDP-4-dehydrorhamnose 3,5-epimerase (EC 5.1.3.13), encoded by WP_079421587.1.
- DTDP-4-dehydro-6-deoxy-L-mannose + H+ + NADPH -> DTDP-L-rhamnose + NADP+ in the cytosol. DTDP-4-dehydrorhamnose reductase (EC 1.1.1.133), encoded by WP_079421612.1.
- D-Glucose 1-phosphate + H+ + UTP -> Diphosphate + UDPglucose in the cytosol. UTP-glucose-1-phosphate uridylyltransferase (irreversible) (EC 2.7.7.9), encoded by WP_079427974.1.
- H2O + 2 NAD+ + UDPglucose -> 3 H+ + 2 NADH + UDP-D-glucuronate in the cytosol. UDPglucose 6-dehydrogenase (EC 1.1.1.22), encoded by WP_079421573.1 or WP_079421773.1 or WP_079423030.1 or WP_079424159.1 or WP_079427150.1.
- D-Fructose 6-phosphate + L-Glutamine -> D-Glucosamine 6-phosphate + L-Glutamate in the cytosol. Glutamine-fructose-6-phosphate transaminase (EC 2.6.1.16), encoded by WP_079421879.1 or WP_079424410.1 or WP_079425621.1.
- D-Glucosamine 1-phosphate <-> D-Glucosamine 6-phosphate in the cytosol. Phosphoglucosamine mutase (EC 5.4.2.10), encoded by WP_079424412.1.
- D-Glutamate <-> L-Glutamate in the cytosol. Glutamate racemase (EC 5.1.1.3), encoded by WP_079422880.1.
- GDP + H+ + D-Mannose 1-phosphate -> GDP-D-mannose + Phosphate in the cytosol. Mannose-1-phosphate guanylyltransferase (GDP) (EC 2.7.7.22), encoded by WP_079421546.1.
- H2O + Two linked disacharide pentapeptide and tripeptide murein units (uncrosslinked, middle of chain) -> D-Alanine + Two linked disacharide tetrapeptide and tripeptide murein units (uncrosslinked, middle of chain) in the extracellular space. Murein D,D-carboxypeptidase (murein5p3p) (periplasm) (EC 3.4.16.4), encoded by WP_079422455.1 or WP_079422687.1.
- Acetyl-CoA + Undecaprenyl diphosphate galactose-rhamnose-mannose-abequose -> CoA + Undecaprenyl diphosphate galactose-rhamnose-mannose-abequose-acetyl in the cytosol. O-antigen Acetyl-Transferase, no gene assigned.
- H2O + Undecaprenyl diphosphate -> H+ + Phosphate + Undecaprenyl phosphate in the cytosol. Undecaprenyl-diphosphatase, encoded by WP_079422452.1 or WP_079426854.1.

Genes: WP_079422542.1, WP_079422539.1, WP_079423626.1, WP_079427634.1, WP_079427956.1, WP_079422271.1, WP_079422540.1, WP_079426926.1, WP_079423412.1, WP_079422537.1, WP_079421563.1, WP_079424887.1, WP_079427250.1, WP_079421586.1, WP_079421774.1, WP_079427974.1, WP_079421879.1, WP_079424410.1, WP_079425621.1, WP_079422880.1, WP_079421546.1, WP_079422371.1, WP_079422500.1, WP_079422455.1, WP_079422687.1, WP_079425958.1, WP_079424412.1, WP_079421587.1, WP_079421612.1, WP_079421565.1, WP_079421577.1, WP_079421608.1, WP_079422782.1, WP_079422738.1, WP_079427347.1, WP_079422735.1, WP_079422633.1, WP_079423654.1, WP_079427867.1, WP_079422609.1, WP_079425031.1, WP_079424833.1, WP_079424894.1, WP_079421636.1, WP_079422452.1, WP_079426854.1, WP_079421573.1, WP_079421773.1, WP_079423030.1, WP_079424159.1, WP_079427150.1